A KEGG organism pathway
Organism: Erythrobacter mangrovi (Prokaryotes > Bacteria > Alphaproteobacteria > Erythrobacter)
Derived from the reference map by orthology, which does not show that the pathway is active here.
Only part of this genome's gene assignments is listed here.

[Reaction sequence 1]
1. L-Glutamate => L-Glutamyl 5-phosphate. ATP + L-Glutamate <=> ADP + L-Glutamyl 5-phosphate (R00239, EC 2.7.2.11). Catalysed by glutamate 5-kinase: HQR01_01275, proB (HQR01_10525).
2. L-Glutamyl 5-phosphate => L-Glutamate 5-semialdehyde. L-Glutamate 5-semialdehyde + Orthophosphate + NADP+ <=> L-Glutamyl 5-phosphate + NADPH + H+ (R03313, EC 1.2.1.41). Catalysed by glutamate-5-semialdehyde dehydrogenase: HQR01_10535.
3. L-Glutamate 5-semialdehyde <=> (S)-1-Pyrroline-5-carboxylate. L-Glutamate 5-semialdehyde <=> (S)-1-Pyrroline-5-carboxylate + H2O (R03314). Non-enzymatic.
4. (S)-1-Pyrroline-5-carboxylate <=> L-Proline. L-Proline + NADP+ <=> (S)-1-Pyrroline-5-carboxylate + NADPH + H+ (R01251, EC 1.5.1.2). Catalysed by pyrroline-5-carboxylate reductase: HQR01_10530.

[Reaction sequence 2]
1. L-Proline => (S)-1-Pyrroline-5-carboxylate. L-Proline + Quinone <=> (S)-1-Pyrroline-5-carboxylate + Hydroquinone (R01253, EC 1.5.5.2). Catalysed by RHH-type transcriptional regulator, proline utilization regulon repressor / proline dehydrogenase / delta 1-pyrroline-5-carboxylate dehydrogenase: putA (HQR01_04090).
2. (S)-1-Pyrroline-5-carboxylate <=> L-Glutamate 5-semialdehyde. L-Glutamate 5-semialdehyde <=> (S)-1-Pyrroline-5-carboxylate + H2O (R03314). Non-enzymatic.
3. L-Glutamate 5-semialdehyde => L-Glutamate. L-Glutamate 5-semialdehyde + NADP+ + H2O <=> L-Glutamate + NADPH + H+ (R13148, EC 1.2.1.88). Catalysed by RHH-type transcriptional regulator, proline utilization regulon repressor / proline dehydrogenase / delta 1-pyrroline-5-carboxylate dehydrogenase: putA.

[Reaction sequence 3 (genes listed for only part of it)]
1. L-Arginine => N2-Succinyl-L-arginine. Succinyl-CoA + L-Arginine <=> CoA + N2-Succinyl-L-arginine (R00832, EC 2.3.1.109). Catalysed by arginine N-succinyltransferase: HQR01_02565.
2. N2-Succinyl-L-arginine => N2-Succinyl-L-ornithine. N2-Succinyl-L-arginine + 2 H2O <=> N2-Succinyl-L-ornithine + CO2 + 2 Ammonia (R04189, EC 3.5.3.23). Catalysed by succinylarginine dihydrolase: HQR01_02570.
3. N2-Succinyl-L-ornithine => N-Succinyl-L-glutamate 5-semialdehyde. Reaction R04217.
4. N-Succinyl-L-glutamate 5-semialdehyde => N-Succinyl-L-glutamate. N-Succinyl-L-glutamate 5-semialdehyde + NAD+ + H2O <=> N-Succinyl-L-glutamate + NADH + H+ (R05049, EC 1.2.1.71). Catalysed by succinylglutamic semialdehyde dehydrogenase: astD (HQR01_00175).
5. N-Succinyl-L-glutamate => L-Glutamate. Reaction R00411.

[Further reactions]
* Agmatine => Putrescine. Agmatine + H2O <=> Putrescine + Urea (R01157, EC 3.5.3.11). Catalysed by agmatinase: speB (HQR01_08245).
* N4-Acetylaminobutanal => 4-Acetamidobutanoate. N4-Acetylaminobutanal + NAD+ + H2O <=> 4-Acetamidobutanoate + NADH + H+ (R05050, EC 1.2.1.3). Catalysed by aldehyde dehydrogenase (NAD+): HQR01_13790.
* gamma-L-Glutamylputrescine => gamma-Glutamyl-gamma-aminobutyraldehyde. gamma-L-Glutamylputrescine + H2O + Oxygen <=> gamma-Glutamyl-gamma-aminobutyraldehyde + Ammonia + Hydrogen peroxide (R07415, EC 1.4.3.-). Catalysed by gamma-glutamylputrescine oxidase: HQR01_08180.
* (S)-1-Pyrroline-5-carboxylate <=> L-Proline. L-Proline + NAD+ <=> (S)-1-Pyrroline-5-carboxylate + NADH + H+ (R01248, EC 1.5.1.2). Catalysed by pyrroline-5-carboxylate reductase: HQR01_10530.
* L-Ornithine => Putrescine. L-Ornithine <=> Putrescine + CO2 (R00670, EC 4.1.1.17). Catalysed by ornithine decarboxylase: HQR01_11845.
* 4-Guanidinobutanamide => 4-Guanidinobutanoate. 4-Guanidinobutanamide + H2O <=> 4-Guanidinobutanoate + Ammonia (R03180, EC 3.5.1.4). Catalysed by amidase: HQR01_02055, HQR01_10630, HQR01_11370.
* Agmatine => N-Carbamoylputrescine. Agmatine + H2O <=> N-Carbamoylputrescine + Ammonia (R01416, EC 3.5.3.12). Catalysed by agmatine deiminase: HQR01_05085.
* N-Carbamoylputrescine => Putrescine. N-Carbamoylputrescine + H2O <=> Putrescine + CO2 + Ammonia (R01152, EC 3.5.1.53). Catalysed by N-carbamoylputrescine amidase: aguB (HQR01_14150).
* 4-Aminobutyraldehyde => 4-Aminobutanoate. 4-Aminobutyraldehyde + NADP+ + H2O <=> 4-Aminobutanoate + NADPH + H+ (R01986, EC 1.2.1.3). Catalysed by aldehyde dehydrogenase (NAD+): HQR01_13790.
* 4-Aminobutyraldehyde => 4-Aminobutanoate. 4-Aminobutyraldehyde + NAD+ + H2O <=> 4-Aminobutanoate + NADH + H+ (R02549, EC 1.2.1.19, 1.2.1.3). Catalysed by aldehyde dehydrogenase (NAD+): HQR01_13790; aminobutyraldehyde dehydrogenase: HQR01_08225.
* Putrescine => 4-Aminobutyraldehyde. Putrescine + Pyruvate <=> 4-Aminobutyraldehyde + L-Alanine (R08714, EC 2.6.1.113). Catalysed by putrescine---pyruvate transaminase: HQR01_08235.
* Agmatine => N1-[(S)-3-amino-3-carboxypropyl]agmatine. N1-[(S)-3-amino-3-carboxypropyl]agmatine + NADP+ + H2O <=> Agmatine + L-Aspartate 4-semialdehyde + NADPH + H+ (R13291, EC 1.5.1.55). Catalysed by carboxyaminopropylagmatine dehydrogenase: HQR01_11900.
* N1-[(S)-3-amino-3-carboxypropyl]agmatine => N1-(3-Aminopropyl)agmatine. N1-[(S)-3-amino-3-carboxypropyl]agmatine <=> N1-(3-Aminopropyl)agmatine + CO2 (R13284, EC 4.1.1.127). Catalysed by carboxyaminopropylagmatine decarboxylase: HQR01_11865.
* L-Glutamate 5-semialdehyde => L-Glutamate. L-Glutamate 5-semialdehyde + NAD+ + H2O <=> L-Glutamate + NADH + H+ (R00245, EC 1.2.1.88). Catalysed by RHH-type transcriptional regulator, proline utilization regulon repressor / proline dehydrogenase / delta 1-pyrroline-5-carboxylate dehydrogenase: putA.
* (S)-1-Pyrroline-5-carboxylate => L-Glutamate. (S)-1-Pyrroline-5-carboxylate + NAD+ + 2 H2O <=> L-Glutamate + NADH + H+ (R00707, EC 1.2.1.88). Catalysed by RHH-type transcriptional regulator, proline utilization regulon repressor / proline dehydrogenase / delta 1-pyrroline-5-carboxylate dehydrogenase: putA.
* L-Proline => Hydroxyproline. L-Proline + 2-Oxoglutarate + Oxygen <=> Hydroxyproline + Succinate + CO2 (R01252, EC 1.14.11.2). Catalysed by prolyl 4-hydroxylase: HQR01_00045, HQR01_07425.
* L-1-Pyrroline-3-hydroxy-5-carboxylate => Hydroxyproline. Hydroxyproline + NAD+ <=> L-1-Pyrroline-3-hydroxy-5-carboxylate + NADH + H+ (R03291, EC 1.5.1.2). Catalysed by pyrroline-5-carboxylate reductase: HQR01_10530.
* L-1-Pyrroline-3-hydroxy-5-carboxylate => Hydroxyproline. Hydroxyproline + NADP+ <=> L-1-Pyrroline-3-hydroxy-5-carboxylate + NADPH + H+ (R03293, EC 1.5.1.2). Catalysed by pyrroline-5-carboxylate reductase: HQR01_10530.
* L-4-Hydroxyglutamate semialdehyde => L-erythro-4-Hydroxyglutamate. L-erythro-4-Hydroxyglutamate + NADH + H+ <=> L-4-Hydroxyglutamate semialdehyde + NAD+ + H2O (R05051, EC 1.2.1.88). Catalysed by RHH-type transcriptional regulator, proline utilization regulon repressor / proline dehydrogenase / delta 1-pyrroline-5-carboxylate dehydrogenase: putA.
* L-1-Pyrroline-3-hydroxy-5-carboxylate => L-erythro-4-Hydroxyglutamate. L-1-Pyrroline-3-hydroxy-5-carboxylate + NAD+ + 2 H2O <=> L-erythro-4-Hydroxyglutamate + NADH + H+ (R04444, EC 1.2.1.88). Catalysed by RHH-type transcriptional regulator, proline utilization regulon repressor / proline dehydrogenase / delta 1-pyrroline-5-carboxylate dehydrogenase: putA.
* L-1-Pyrroline-3-hydroxy-5-carboxylate => L-erythro-4-Hydroxyglutamate. L-1-Pyrroline-3-hydroxy-5-carboxylate + NADP+ + 2 H2O <=> L-erythro-4-Hydroxyglutamate + NADPH + H+ (R04445, EC 1.2.1.88). Catalysed by RHH-type transcriptional regulator, proline utilization regulon repressor / proline dehydrogenase / delta 1-pyrroline-5-carboxylate dehydrogenase: putA.
* Peptide => L-Proline. Peptide + H2O <=> L-Proline + Peptide (R00135, EC 3.4.11.5). Catalysed by proline iminopeptidase: pip (HQR01_09850).

Name of this pathway: Arginine and proline metabolism - Erythrobacter mangrovi
KEGG pathway emv00330
Class: Metabolism > Amino acid metabolism

[Modules complete in this genome]
* Proline biosynthesis, glutamate => proline (M00015)
* Proline degradation, proline => glutamate (M00970)
